ST8SIA1: predicted functional interactions
Reactome functional interaction network. Organism: Homo sapiens.

- ST8SIA1 has a predicted functional interaction (classifier score) with ST6GALNAC3 (0.90).